MapMan bin: Lipid metabolism > fatty acid biosynthesis > citrate shuttle > cytosolic NADP-dependent malic enzyme
Species: Vanilla planifolia
Database: MapMan bin assignment (PLAZA 5.0)
Identifier: 5.1.1.4
Parent bin: Lipid metabolism > fatty acid biosynthesis > citrate shuttle

Genes assigned to this bin (5):
- HPP92_006370
- HPP92_007691
- HPP92_007774
- HPP92_007803
- HPP92_024069
